Protoporphyrin-IX biosynthesis in Modestobacter caceresii

Class: Porphyrin-containing compound metabolism. Proteins placed by automatic annotation (unreviewed entries).

Sub-pathway: 5-aminolevulinate from L-glutamyl-tRNA(Glu)
Step 2 of 2: glutamate-1-semialdehyde 2,1-aminomutase (EC 5.4.3.8). Genes: hemL (IN07_02280, A0A098YF73)
  (S)-4-amino-5-oxopentanoate = 5-aminolevulinate [RHEA:14265]

Sub-pathway: coproporphyrinogen-III from 5-aminolevulinate
Step 1 of 4: porphobilinogen synthase (EC 4.2.1.24). Genes: IN07_02275 (A0A098YD81)
  2 5-aminolevulinate = porphobilinogen + 2 H2O + H(+) [RHEA:24064]
